Lactarius sanguifluus B21 v1.0 (Lacsan1)
========================================

Carbohydrate-active enzymes of this genome, by CAZy family (JGI protein ids).
Taxonomy ID: 111137
Lineage: cellular organisms; Eukaryota; Opisthokonta; Fungi; Dikarya; Basidiomycota; Agaricomycotina; Agaricomycetes; Agaricomycetes incertae sedis; Russulales; Russulaceae; Lactarius
PMID: 35383395
Glycoside Hydrolases (GH) in 147 proteins; GlycosylTransferases (GT) in 91 proteins; Polysaccharide Lyases (PL) in 7 proteins; Carbohydrate Esterases (CE) in 11 proteins; Auxiliary Activitys (AA) in 70 proteins; Carbohydrate-Binding Modules (CBM) in 40 proteins

GH2
  1922553
GH3
  1299532
  1844155
  2064420
  1299771
  2189116
  1843857
GH5
  2161365
  1843653
  1908616
  1908620
  2071786
  1919664
  1876933
  2115432
  2067180
  2114795
  1910486
GH9
  1959879
GH13
  2111824
  762646
  1918938
  1862570
GH13+CBM20
  1982675
  1982687
  1908315
GH13+GH133
  2220845
GH13+GT5
  54516
GH15
  2245271
  2063442
  1909422
  2065155
  2246288
GH15+CBM20
  2111480
GH16
  1857563
  2114750
  295859
  2113306
  2221822
  1937935
  661517
  1949834
  1844485
  2070599
  1856294
  1847742
  1081413
  1878512
  1090629
  2116573
  1851017
  2134122
GH17
  1846417
  2218863
  1995080
  1941546
GH18
  2175369
  2227891
  1550220
  2112704
  2111112
  1649316
  1848723
  1815957
  116973
GH18+CBM5
  2200714
  1849581
GH20
  1912727
  2076339
  2168792
  2132491
  1917732
  1911017
  2006849
  261970
  2133957
  2233123
  1914716
  1913601
GH23
  2079240
  1814393
GH25
  2173980
  1850096
  2070853
  2113830
  2156036
GH27
  2112556
GH31
  2185524
  2113446
  2232107
GH35
  2234785
  2077265
GH37
  1907418
  2092692
  1856123
GH38
  2112017
GH45
  2113839
  95593
  1905669
  1579502
  2114993
  1850682
  1958269
  210006
GH47
  1892341
  2000579
  1892602
  2136107
  339834
  386754
  2017029
  1841360
  2077532
GH63
  2220379
GH71
  2194630
GH72+CBM43
  1612497
GH79
  2089766
  1167558
  1930614
  1292020
  1846639
GH85
  544220
GH88
  2114728
GH92
  2091259
  1996522
  1654136
GH128
  1924097
GH152
  83632
  2128312
  2123210
  1849103
  2115438
  1852481
GH195
  2205217
GHnc
  327975
  1904046
  2166533
  2123192
  2112616
  2240621
  2243498
  2065456
  1948023
  2069650
GT1
  2137665
  1968462
  1840716
  791372
  2063391
  791300
GT2
  1858151
  1911029
  2008834
  2233306
  2062723
  2233295
  1915069
  1857834
  1928616
  2009582
  2156508
  2001734
  1852918
  1922907
  2085842
  2076345
  1939808
  1969350
  2112647
  2082268
GT3
  2115637
GT4
  1929257
  1840722
  1966772
  1984547
  1976263
GT8
  860345
  1195096
  1957036
  1842715
  860637
  1971767
  1847684
GT15
  1980710
  2021042
  1992295
  1919807
  2120986
  1840758
  2066426
GT20
  382091
  2014990
  1929351
  2069379
  2065981
GT21
  1936715
  1847826
  2116396
  2016787
GT22
  1984383
  1928630
  2074493
GT24
  2116621
GT31
  2088834
GT32
  1923458
GT33
  1937679
GT35
  1882141
GT39
  1890641
  398372
  67642
  1967103
  1948206
GT48
  1919632
  2071986
  2230668
  2082260
  2164550
  2206857
GT49
  2113403
GT50
  35479
GT57
  1923853
  1926543
GT58
  1919358
GT59
  1929053
GT66
  2001840
GT69
  2115684
  2079778
GT76
  1940144
GT90
  1969240
GTnc
  2166394
  2114646
  1851023
  1956440
  1937812
PL8
  2113122
PL14
  145532
  1929274
  2097642
PL35
  2024277
PL38
  1855912
  1855922
CE4
  1391344
  1893325
  2111774
  1851046
  1922208
  1391759
  2114039
  1951640
  2224651
CE9
  2140699
CEnc
  1841396
AA1
  1963659
  2018807
  1848654
  2074282
  2099992
  1980599
  1924729
  1536868
  2066450
  1993798
  2078299
  1850855
  1893127
  2076715
  1813417
  2191966
  449876
AA2
  75903
  2126533
  75803
  102620
AA3
  2239122
  1859095
  2241616
  2023608
  1951516
  550279
  1860000
  2247778
  2074269
  2245503
  2154738
  1951525
  1904440
  1844181
  2112255
  608581
  2186361
  2068436
  2124790
  1935261
  2069898
  2228047
  2006529
  1880671
  550580
  2023616
  1880669
  608067
AA5
  1888836
  1470468
  1469871
  169975
  1899289
  169742
  1853472
  1908568
  1910294
  158349
  2112226
  2069610
  1470225
  2232603
  170073
  2221569
  169719
  1470065
AA6
  2003304
AA9
  1642918
AA14
  1930349
CBM12
  2065371
  1955872
CBM13
  743124
  714992
  1860678
  714912
  112411
  1860662
  743093
  1960089
  2029998
  2030003
  1960098
CBM13+CBM13
  2079514
CBM18+GH16
  1127766
CBM21
  1832761
  1858029
  1820415
  955468
CBM48
  116380
CBM48+GH13
  2144706
CBM50
  1936841
  2065587
CBM50+CBM50
  957326
  1934876
  1902176
  1853305
  1934880
  1934803
  1518148
  1934796
  1934819
CBMnc
  2115195